Organism: Mus musculus (translated from human by orthology)
Evidence: text mining, prediction, high-throughput screens or automatic expansion of pathway diagrams; not curated as such by hand

Text-mined or predicted regulation:
- Prkacb (cAMP-dependent protein kinase catalytic subunit beta) acts on [this gene product] [NetworKIN; PMID 17570479]
- Prkg1 (cGMP-dependent protein kinase 1) acts on [this gene product] [NetworKIN; PMID 17570479]
- Sp1 induces transcription of [this gene product] [ExTRI; PMID 10551788, 10935547, 11682622, 11781541, 12039067, 12554796, 14766009, 14988433, 15469090, 19106225, 20087433, 9582327]
- Ar (Androgen receptor) represses transcription of [this gene product] [ExTRI, HTRIdb, TFactS, DoRothEA confidence D; PMID 11518799, 16077169, 20610535]
- Nr0b1 (Nuclear receptor subfamily 0 group B member 1) represses transcription of [this gene product] [ExTRI, GEREDB; PMID 10318795, 15155786, 18202527]
- Ets2 (Protein C-ets-2) induces transcription of [this gene product] [ExTRI; PMID 10940479, 12511603]
- Nr4a1 (Nuclear receptor subfamily 4 group A member 1) induces transcription of [this gene product] [ExTRI; PMID 11713204, 15155786]
- Sp3 (Transcription factor Sp3) induces transcription of [this gene product] [ExTRI, GEREDB, RegNetwork, TRED, DoRothEA confidence D; PMID 12554796, 14715707]
- Ahr induces transcription of [this gene product] [ExTRI; PMID 24145128]
- Crem (cAMP-responsive element modulator) induces transcription of [this gene product] [ExTRI; PMID 14656211]
- Dnmt1 (DNA (cytosine-5)-methyltransferase 1) induces transcription of [this gene product] [ExTRI; PMID 20702576]
- Fos (Protein c-Fos) induces transcription of [this gene product] [ExTRI, PAZAR, DoRothEA confidence D; PMID 23770611]
- Hesx1 (Homeobox expressed in ES cells 1) induces transcription of [this gene product] [ExTRI; PMID 12063185]
- Isl1 (Insulin gene enhancer protein ISL-1) induces transcription of [this gene product] [ExTRI; PMID 20702576]
- Klf13 (Krueppel-like factor 13) induces transcription of [this gene product] [ExTRI; PMID 18056793]
- Lhx3 (LIM/homeobox protein Lhx3) induces transcription of [this gene product] [ExTRI; PMID 15271874]
- Nr2f1 induces transcription of [this gene product] [ExTRI; PMID 20797425]
- Nr2f2 (COUP transcription factor 2) induces transcription of [this gene product] [ExTRI; PMID 20797425]
- Pitx2 (Pituitary homeobox 2) induces transcription of [this gene product] [ExTRI; PMID 19106114]
- Pou1f1 (Pituitary-specific positive transcription factor 1) induces transcription of [this gene product] [ExTRI; PMID 9514159]
- Prdm2 induces transcription of [this gene product] [ExTRI; PMID 17244763]
- Prop1 (Homeobox protein prophet of Pit-1) induces transcription of [this gene product] [ExTRI, GEREDB; PMID 17032749]
- Ybx3 (Y-box-binding protein 3) induces transcription of [this gene product] [ExTRI; PMID 22053098]
- Transcription factors without a cited paper, each regulates transcription of [this gene product]: Ctcf, E2f4, Tfap2c [PAZAR, DoRothEA confidence D]; Polr3a, Tbp [ENCODE-proximal]

Target: Lhb
Identifier: G3X9G6